Pathway: Amino sugar and nucleotide sugar metabolism - Metabacillus rhizosphaerae
KEGG pathway mrl00520
Organism: Metabacillus rhizosphaerae (Prokaryotes > Bacteria > Bacilli > Metabacillus)
Derived from the reference map by orthology, which does not show that the pathway is active here.
Class: Metabolism > Glycan biosynthesis and metabolism

[UDP-MurNAc biosynthesis, Fru-6P => UDP-MurNAc (module M00995, complete in this genome)]
Step 1: D-Fructose 6-phosphate => D-Glucosamine 6-phosphate. L-Glutamine + D-Fructose 6-phosphate <=> L-Glutamate + D-Glucosamine 6-phosphate (R00768, EC 2.6.1.16). Catalysed by glutamine---fructose-6-phosphate transaminase (isomerizing): glmS (WCV66_02425).
Step 2: D-Glucosamine 6-phosphate <=> alpha-D-Glucosamine 1-phosphate. alpha-D-Glucosamine 1-phosphate <=> D-Glucosamine 6-phosphate (R02060, EC 5.4.2.10). Catalysed by phosphoglucosamine mutase: glmM (WCV66_02430).
Step 3: alpha-D-Glucosamine 1-phosphate => N-Acetyl-alpha-D-glucosamine 1-phosphate. Acetyl-CoA + alpha-D-Glucosamine 1-phosphate <=> CoA + N-Acetyl-alpha-D-glucosamine 1-phosphate (R05332, EC 2.3.1.157). Catalysed by bifunctional UDP-N-acetylglucosamine pyrophosphorylase / glucosamine-1-phosphate N-acetyltransferase: glmU (WCV66_03205).
Step 4: N-Acetyl-alpha-D-glucosamine 1-phosphate => UDP-N-acetyl-alpha-D-glucosamine. UTP + N-Acetyl-alpha-D-glucosamine 1-phosphate <=> Diphosphate + UDP-N-acetyl-alpha-D-glucosamine (R00416, EC 2.7.7.23). Catalysed by bifunctional UDP-N-acetylglucosamine pyrophosphorylase / glucosamine-1-phosphate N-acetyltransferase: glmU.
Step 5: UDP-N-acetyl-alpha-D-glucosamine => UDP-N-acetyl-3-(1-carboxyvinyl)-D-glucosamine. Phosphoenolpyruvate + UDP-N-acetyl-alpha-D-glucosamine <=> UDP-N-acetyl-3-(1-carboxyvinyl)-D-glucosamine + Orthophosphate (R00660, EC 2.5.1.7). Catalysed by UDP-N-acetylglucosamine 1-carboxyvinyltransferase: WCV66_04665, murA (WCV66_04885).
Step 6: UDP-N-acetyl-3-(1-carboxyvinyl)-D-glucosamine => UDP-N-acetylmuramate. UDP-N-acetylmuramate + NAD+ <=> UDP-N-acetyl-3-(1-carboxyvinyl)-D-glucosamine + NADH + H+ (R03191, EC 1.3.1.98). Catalysed by UDP-N-acetylmuramate dehydrogenase: murB (WCV66_20300). Alternatively: UDP-N-acetylmuramate + NADP+ <=> UDP-N-acetyl-3-(1-carboxyvinyl)-D-glucosamine + NADPH + H+ (R03192, EC 1.3.1.98). Catalysed by UDP-N-acetylmuramate dehydrogenase: murB.

[UDP-Glc biosynthesis, Glc => UDP-Glc (module M00549, complete in this genome)]
Step 1: alpha-D-Glucose => alpha-D-Glucose 6-phosphate. ATP + alpha-D-Glucose <=> ADP + alpha-D-Glucose 6-phosphate (R01786, EC 2.7.1.2). Catalysed by glucokinase: WCV66_05135, WCV66_12005.
Step 2: alpha-D-Glucose 6-phosphate <=> D-Glucose 1-phosphate. D-Glucose 1-phosphate <=> alpha-D-Glucose 6-phosphate (R00959, EC 5.4.2.2). Catalysed by phosphoglucomutase: WCV66_00250.
Step 3: D-Glucose 1-phosphate <=> UDP-glucose. UTP + D-Glucose 1-phosphate <=> Diphosphate + UDP-glucose (R00289, EC 2.7.7.9). Catalysed by UTP--glucose-1-phosphate uridylyltransferase: galU (WCV66_05185), galU (WCV66_05900), galU (WCV66_12140).

[UDP-Gal biosynthesis, Gal => UDP-Gal (module M00554, complete in this genome)]
Step 1: alpha-D-Galactose => alpha-D-Galactose 1-phosphate. ATP + alpha-D-Galactose <=> ADP + alpha-D-Galactose 1-phosphate (R01092, EC 2.7.1.6). Catalysed by galactokinase: WCV66_04300.
Step 2: alpha-D-Galactose 1-phosphate <=> UDP-alpha-D-galactose. UDP-glucose + alpha-D-Galactose 1-phosphate <=> D-Glucose 1-phosphate + UDP-alpha-D-galactose (R00955, EC 2.7.7.12). Catalysed by UDPglucose--hexose-1-phosphate uridylyltransferase: galT (WCV66_04310).

[GDP-Man biosynthesis, Fru-6P => GDP-Man (module M01000, partly present)]
Step 1: D-Fructose 6-phosphate <=> D-Mannose 6-phosphate. D-Mannose 6-phosphate <=> D-Fructose 6-phosphate (R00772, EC 5.3.1.8). Catalysed by mannose-6-phosphate isomerase: manA (WCV66_00395), manA (WCV66_06395); mannose-1-phosphate guanylyltransferase / mannose-6-phosphate isomerase: WCV66_05230.
Step 2: D-Mannose 6-phosphate <=> D-Mannose 1-phosphate. Reaction R01818. No gene is listed for this step.
Step 3: D-Mannose 1-phosphate <=> GDP-mannose. GTP + D-Mannose 1-phosphate <=> Diphosphate + GDP-mannose (R00885, EC 2.7.7.13). Catalysed by mannose-1-phosphate guanylyltransferase / mannose-6-phosphate isomerase: WCV66_05230.

[Further reactions]
- UDP-glucose => UDP-glucuronate. UDP-glucose + H2O + 2 NAD+ <=> UDP-glucuronate + 2 NADH + 2 H+ (R00286, EC 1.1.1.22). Catalysed by UDPglucose 6-dehydrogenase: WCV66_05180, WCV66_05950.
- UDP-glucose <=> UDP-alpha-D-galactose (R00291, EC 5.1.3.2). Catalysed by UDP-glucose 4-epimerase: galE (WCV66_04305), WCV66_05955, galE (WCV66_12255), WCV66_25540.
- D-Glucosamine 6-phosphate => D-Fructose 6-phosphate. D-Glucosamine 6-phosphate + H2O <=> D-Fructose 6-phosphate + Ammonia (R00765, EC 3.5.99.6). Catalysed by glucosamine-6-phosphate deaminase: nagB (WCV66_26305).
- UDP-N-acetyl-alpha-D-glucosamine <=> UDP-N-acetyl-D-mannosamine (R00420, EC 5.1.3.14). Catalysed by UDP-N-acetylglucosamine 2-epimerase (non-hydrolysing): wecB (WCV66_25510).
- N-Acetyl-D-glucosamine 6-phosphate => D-Glucosamine 6-phosphate. N-Acetyl-D-glucosamine 6-phosphate + H2O <=> D-Glucosamine 6-phosphate + Acetate (R02059, EC 3.5.1.25). Catalysed by N-acetylglucosamine-6-phosphate deacetylase: nagA (WCV66_26300).
- N-Acetyl-D-glucosamine => N-Acetyl-D-glucosamine 6-phosphate. Protein N(pi)-phospho-L-histidine + N-Acetyl-D-glucosamine <=> Protein histidine + N-Acetyl-D-glucosamine 6-phosphate (R05199, EC 2.7.1.193). Catalysed by sugar PTS system EIIA component: WCV66_13655; N-acetylglucosamine PTS system EIICBA or EIICB component: nagE (WCV66_26295).
- N-Acetylmuramate => N-Acetylmuramic acid 6-phosphate. N-Acetylmuramate + Protein N(pi)-phospho-L-histidine <=> N-Acetylmuramic acid 6-phosphate + Protein histidine (R08559, EC 2.7.1.192). Catalysed by sugar PTS system EIIA component: WCV66_13655.
- alpha-D-Glucose 6-phosphate <=> beta-D-Fructose 6-phosphate (R02740, EC 5.3.1.9). Catalysed by glucose-6-phosphate isomerase: WCV66_08260.
- alpha-D-Glucose 6-phosphate <=> D-Fructose 6-phosphate (R13199, EC 5.3.1.9). Catalysed by glucose-6-phosphate isomerase: WCV66_08260.
- D-Glucose 1-phosphate <=> ADP-glucose. ATP + D-Glucose 1-phosphate <=> Diphosphate + ADP-glucose (R00948, EC 2.7.7.27). Catalysed by glucose-1-phosphate adenylyltransferase: WCV66_08915, WCV66_09905, WCV66_09910.
- 1,4-beta-D-Xylan => D-Xylose. D-Xylose + 1,4-beta-D-Xylan <=> 1,4-beta-D-Xylan + H2O (R01433, EC 3.2.1.37). Catalysed by xylan 1,4-beta-xylosidase: WCV66_09045, WCV66_19120; xylan 1,4-beta-xylosidase: WCV66_22175.
- Arabinan => L-Arabinose. Arabinan + H2O <=> Arabinan + L-Arabinose (R01762, EC 3.2.1.55). Catalysed by alpha-L-arabinofuranosidase: WCV66_21930, WCV66_24965; arabinoxylan arabinofuranohydrolase: WCV66_24080.
- D-Fructose => D-Fructose 6-phosphate. ATP + D-Fructose <=> ADP + D-Fructose 6-phosphate (R00760, EC 2.7.1.4). Catalysed by fructokinase: WCV66_01100, WCV66_01890, WCV66_23980.
- D-Glucose => alpha-D-Glucose 6-phosphate. Protein N(pi)-phospho-L-histidine + D-Glucose <=> Protein histidine + alpha-D-Glucose 6-phosphate (R02738, EC 2.7.1.199). Catalysed by sugar PTS system EIIA component: WCV66_13655; glucose PTS system EIICBA or EIICB component: ptsG (WCV66_21280).

[Modules complete in this genome]
- UDP-Glc biosynthesis, Glc => UDP-Glc (M00549)
- UDP-Gal biosynthesis, Gal => UDP-Gal (M00554)
- UDP-GlcNAc biosynthesis, prokaryotes, Fru-6P => UDP-GlcNAc (M00909)
- UDP-MurNAc biosynthesis, Fru-6P => UDP-MurNAc (M00995)
